Biotin biosynthesis in Burkholderia gladioli BSR3

Class: Cofactor biosynthesis. Proteins placed by automatic annotation (unreviewed entries).

Sub-pathway: 7,8-diaminononanoate from 8-amino-7-oxononanoate (SAM route)
Step 1 of 1: adenosylmethionine--8-amino-7-oxononanoate transaminase (EC 2.6.1.62). Genes: bioA (bgla_1g36230, F2LF27)
  (8S)-8-amino-7-oxononanoate + S-adenosyl-L-methionine = S-adenosyl-4-methylsulfanyl-2-oxobutanoate + (7R,8S)-7,8-diammoniononanoate [RHEA:16861]

Sub-pathway: biotin from 7,8-diaminononanoate
Step 1 of 2: dethiobiotin synthase (EC 6.3.3.3). Genes: bioD (bgla_1g36250, F2LF29)
  (7R,8S)-7,8-diammoniononanoate + CO2 + ATP = (4R,5S)-dethiobiotin + ADP + phosphate + 3 H(+) [RHEA:15805]
Step 2 of 2: biotin synthase (EC 2.8.1.6). Genes: bioB (bgla_1g36260, F2LF30)
  (4R,5S)-dethiobiotin + (sulfur carrier)-SH + 2 reduced [2Fe-2S]-[ferredoxin] + 2 S-adenosyl-L-methionine = (sulfur carrier)-H + biotin + 2 5'-deoxyadenosine + 2 L-methionine + 2 oxidized [2Fe-2S]-[ferredoxin] [RHEA:22060]

Not placed at a step:
Member: malonyl-[acyl-carrier protein] O-methyltransferase (EC 2.1.1.197). Genes: bioC (bgla_1g35400, F2LE26)
  malonyl-[ACP] + S-adenosyl-L-methionine = malonyl-[ACP] methyl ester + S-adenosyl-L-homocysteine [RHEA:17105]
Member: 8-amino-7-oxononanoate synthase (EC 2.3.1.47). Genes: bioF (bgla_1g36240, F2LF28)
  6-carboxyhexanoyl-[ACP] + L-alanine + H(+) = (8S)-8-amino-7-oxononanoate + holo-[ACP] + CO2 [RHEA:42288]
